One subsystem of AGORA2 Microbacterium oleivorans NBRC 103075, a genome-scale metabolic model of Microbacterium oleivorans NBRC 103075, version 2.01: 7 reactions and 10 genes.
Reactions are grouped by the subsystem they have in other AGORA2 strains.

reaction | equation | compartment | EC | gene rule | PMID
glutamate racemase | D-Glutamate <-> L-glutamate | cytoplasm | 5.1.1.3 | g.241914.CDS.137 or g.241914.CDS.2743 | -
4-aminobutyrate transaminase | 4-Aminobutanoate + 2-Oxoglutarate <-> L-glutamate + Succinic semialdehyde | cytoplasm | 2.6.1.19 | g.241914.CDS.1257 | -
Glutamine Synthetase | ATP + L-glutamate + Ammonium -> ADP + L-glutamine + H+ + phosphate | cytoplasm | 6.3.1.2 | g.241914.CDS.489 or g.241914.CDS.887 | -
glutaminase | L-glutamine + H2O -> L-glutamate + Ammonium | cytoplasm | 1.4.1.13, 1.4.7.1, 3.5.1.2, 3.5.1.38, 4.3.3.6, 6.3.4.2, 6.3.5.2, 6.3.5.4, 6.3.5.5 | g.241914.CDS.393 or g.241914.CDS.1891 | -
L-Glutamate:NADP+ oxidoreductase (transaminating) | 2 L-glutamate + NADP+ <-> 2-Oxoglutarate + L-glutamine + H+ + NADPH | cytoplasm | 1.4.1.13 | g.241914.CDS.185 and g.241914.CDS.275 | -
1-pyrroline-5-carboxylate dehydrogenase | 1-Pyrroline-5-carboxylate + 2 H2O + NAD+ -> L-glutamate + H+ + NADH | cytoplasm | 1.5.1.12 | g.241914.CDS.423 | -
1-pyrroline-5-carboxylate dehydrogenase | L-Glutamate 5-semialdehyde + H2O + NAD+ -> L-glutamate + 2 H+ + NADH | cytoplasm | 1.5.1.12 | g.241914.CDS.423 | -

Genes: g.241914.CDS.1257, g.241914.CDS.489, g.241914.CDS.887, g.241914.CDS.393, g.241914.CDS.1891, g.241914.CDS.185, g.241914.CDS.275, g.241914.CDS.137, g.241914.CDS.2743, g.241914.CDS.423

Subsystem: Glutamate metabolism